Organism: Segnochrobactrum spirostomi. Proteins placed by automatic annotation (unreviewed entries).

Sub-pathway: L-valine from pyruvate
Step 1 of 4: acetolactate synthase (EC 2.2.1.6). Genes: ilvN (F0357_01125, A0A6A7XY00), F0357_01130 (A0A6A7XYE1)
  2 pyruvate + H(+) = (2S)-2-acetolactate + CO2 [RHEA:25249]
Step 2 of 4: ketol-acid reductoisomerase (NADP(+)) (EC 1.1.1.86); ketol-acid reductoisomerase [NAD(P)(+)] (EC 1.1.1.383). Genes: ilvC (F0357_01110, A0A6A7Y0E4)
  (2R)-2,3-dihydroxy-3-methylbutanoate + NADP(+) = (2S)-2-acetolactate + NADPH + H(+) [RHEA:22068]
  (2R,3R)-2,3-dihydroxy-3-methylpentanoate + NADP(+) = (S)-2-ethyl-2-hydroxy-3-oxobutanoate + NADPH + H(+) [RHEA:13493]
Step 3 of 4: dihydroxy-acid dehydratase (EC 4.2.1.9). Genes: ilvD (F0357_03450, A0A6A7XZ07)
  (2R,3R)-2,3-dihydroxy-3-methylpentanoate = (S)-3-methyl-2-oxopentanoate + H2O [RHEA:27694]
  (2R)-2,3-dihydroxy-3-methylbutanoate = 3-methyl-2-oxobutanoate + H2O [RHEA:24809]
Step 4 of 4: branched-chain-amino-acid transaminase (EC 2.6.1.42). Genes: ilvE (F0357_11460, A0A6A7Y6R9)
  L-leucine + 2-oxoglutarate = 4-methyl-2-oxopentanoate + L-glutamate [RHEA:18321]
  L-valine + 2-oxoglutarate = 3-methyl-2-oxobutanoate + L-glutamate [RHEA:24813]
  L-isoleucine + 2-oxoglutarate = (S)-3-methyl-2-oxopentanoate + L-glutamate [RHEA:24801]

Pathway: L-valine biosynthesis (amino-acid biosynthesis) in Segnochrobactrum spirostomi.
